Cell division > meiotic recombination > DNA strand exchange > RPA presynaptic filament assembly factor complex > component RPA2
Zea mays, MapMan bin assignment (MapMan store resource 537)

Identifier: 13.3.4.4.2
Parent bin: Cell division > meiotic recombination > DNA strand exchange > RPA presynaptic filament assembly factor complex

Genes assigned to this bin (4):
- LOC100272286 (uncharacterized LOC100272286)
- LOC100285013 (OB-fold nucleic acid binding domain containing protein)
- LOC100285903 (OB-fold nucleic acid binding domain containing protein)
- LOC103627452 (replication protein A 32 kDa subunit B)
